Organism: Photobacterium lutimaris. Proteins placed by automatic annotation (unreviewed entries).

Sub-pathway: glycolate from 2-phosphoglycolate
Step 1 of 1: phosphoglycolate phosphatase (EC 3.1.3.18). Genes: C9I99_15660 (A0A2T3IX23)
  2-phosphoglycolate + H2O = glycolate + phosphate [RHEA:14369]

Pathway: glycolate biosynthesis (organic acid metabolism) in Photobacterium lutimaris.
